Selenocysteinyl-tRNA(Sec) biosynthesis in Methylorubrum extorquens AM1

Class: Aminoacyl-tRNA biosynthesis. Proteins placed by automatic annotation (unreviewed entries).

Sub-pathway: L-seryl-tRNA(Sec) from L-serine and tRNA(Sec)
Step 1 of 1: serine--tRNA ligase (EC 6.1.1.11). Genes: serS (MexAM1_META1p4627, C5AQY3)
  tRNA(Sec) + L-serine + ATP = L-seryl-tRNA(Sec) + AMP + diphosphate + H(+) [RHEA:42580]
  tRNA(Ser) + L-serine + ATP = L-seryl-tRNA(Ser) + AMP + diphosphate + H(+) [RHEA:12292]
